# Acarbose and validamycin biosynthesis - Seohaeicola sp. tig00000074
KEGG pathway seoh00525
Organism: Seohaeicola sp. tig00000074 (Prokaryotes > Bacteria > Alphaproteobacteria > Seohaeicola)
Projected from a reference pathway through KEGG orthologs, so not all of it need apply to this organism.
Only part of this genome's gene assignments is listed here.
Class: Metabolism > Biosynthesis of other secondary metabolites

Reactions:
* dTDP-glucose => dTDP-4-oxo-6-deoxy-D-glucose. dTDP-glucose <=> dTDP-4-oxo-6-deoxy-D-glucose + H2O (R06513, EC 4.2.1.46). Catalysed by dTDP-glucose 4,6-dehydratase: rfbB (ACMUJL_08220).
